Glycosylphosphatidylinositol-anchor biosynthesis in Cryobacterium suzukii

Class: Glycolipid biosynthesis. Proteins placed by automatic annotation (unreviewed entries).

Other members. Genes: E3T39_15075 (A0A4R9AE19), E3T39_03900 (A0A4R9AHH2)
